Tetrahydrofolate interconversion in Puccinia sorghi

Class: One-carbon metabolism. Proteins placed by automatic annotation (unreviewed entries).

Member: glycine hydroxymethyltransferase (EC 2.1.2.1). Genes: VP01_2981g1 (A0A0L6V0M3)
  (6R)-5,10-methylene-5,6,7,8-tetrahydrofolate + glycine + H2O = (6S)-5,6,7,8-tetrahydrofolate + L-serine [RHEA:15481]
Other members. Genes: VP01_731g10 (A0A0L6UF40), VP01_2255g4 (A0A0L6V932), VP01_2145g1 (A0A0L6V9V1)
